Sulfur metabolism - Aeromonas hydrophila MX16A
KEGG pathway aaj00920
Organism: Aeromonas hydrophila MX16A (Prokaryotes > Bacteria > other Gammaproteobacteria > Aeromonas)
The steps and any description are KEGG's general ones. This genome's genes are matched to them by orthology.
Class: Metabolism > Energy metabolism

Assimilatory sulfate reduction, sulfate => H2S (module M00176, complete in this genome)
1. Sulfate <=> Adenylyl sulfate. ATP + Sulfate <=> Diphosphate + Adenylyl sulfate (R00529, EC 2.7.7.4). Catalysed by sulfate adenylyltransferase subunit 1: BOQ57_18625; sulfate adenylyltransferase subunit 2: BOQ57_18630.
2. Adenylyl sulfate => 3'-Phosphoadenylyl sulfate. ATP + Adenylyl sulfate <=> ADP + 3'-Phosphoadenylyl sulfate (R00509, EC 2.7.1.25). Catalysed by adenylylsulfate kinase: BOQ57_18615.
3. 3'-Phosphoadenylyl sulfate => Sulfite. Thioredoxin + 3'-Phosphoadenylyl sulfate <=> Thioredoxin disulfide + Sulfite + Adenosine 3',5'-bisphosphate (R02021, EC 1.8.4.8). Catalysed by phosphoadenosine phosphosulfate reductase: BOQ57_17265.
4. Sulfite <=> Hydrogen sulfide. Hydrogen sulfide + 3 NADP+ + 3 H2O <=> Sulfite + 3 NADPH + 3 H+ (R00858, EC 1.8.1.2). Catalysed by sulfite reductase (NADPH) flavoprotein alpha-component: BOQ57_17255; sulfite reductase (NADPH) hemoprotein beta-component: BOQ57_17260; anaerobic sulfite reductase subunit C: BOQ57_13205; anaerobic sulfite reductase subunit A: BOQ57_13195; anaerobic sulfite reductase subunit B: BOQ57_13200.

Cysteine biosynthesis, serine => cysteine (module M00021, complete in this genome)
1. L-Serine => O-Acetyl-L-serine. L-Serine + Acetyl-CoA <=> O-Acetyl-L-serine + CoA (R00586, EC 2.3.1.30). Catalysed by serine O-acetyltransferase: BOQ57_00820.
2. O-Acetyl-L-serine + Hydrogen sulfide => L-Cysteine. O-Acetyl-L-serine + Hydrogen sulfide <=> L-Cysteine + Acetate (R00897, EC 2.5.1.47). Catalysed by cysteine synthase: BOQ57_15570.

Further reactions
- 3-(Methylthio)propanoate => 3-(Methylthio)propanoyl-CoA. ATP + 3-(Methylthio)propanoate + CoA <=> AMP + Diphosphate + 3-(Methylthio)propanoyl-CoA (R10820, EC 6.2.1.44). Catalysed by 3-(methylthio)propionyl---CoA ligase: BOQ57_11725.
- Hydrogen sulfide => Sulfur. Hydrogen sulfide + 2 Ferricytochrome c <=> Sulfur + 2 Ferrocytochrome c + 2 H+ (R09499, EC 1.8.2.3). Catalysed by cytochrome subunit of sulfide dehydrogenase: BOQ57_14190.
- 3'-Phosphoadenylyl sulfate => Adenylyl sulfate. 3'-Phosphoadenylyl sulfate + H2O <=> Adenylyl sulfate + Orthophosphate (R00508, EC 3.1.3.7). Catalysed by 3'(2'), 5'-bisphosphate nucleotidase: BOQ57_02830, BOQ57_18125.
- Sulfite <=> Hydrogen sulfide. Sulfite + 3 NADH + 3 H+ <=> Hydrogen sulfide + 3 NAD+ + 3 H2O (R10146). Catalysed by anaerobic sulfite reductase subunit C: BOQ57_13205; anaerobic sulfite reductase subunit A: BOQ57_13195; anaerobic sulfite reductase subunit B: BOQ57_13200.
- O-Succinyl-L-homoserine + Hydrogen sulfide => Succinate + L-Homocysteine. O-Succinyl-L-homoserine + Hydrogen sulfide <=> L-Homocysteine + Succinate (R01288, EC 2.5.1.48). Catalysed by cystathionine gamma-synthase: BOQ57_02855.
- Thiosulfate => Sulfite. Thiosulfate + Cyanide ion <=> Sulfite + Thiocyanate (R01931, EC 2.8.1.1). Catalysed by thiosulfate sulfurtransferase: BOQ57_00370.
- Tetrathionate => Thiosulfate. Tetrathionate + 2 e- <=> 2 Thiosulfate (R10150). Catalysed by tetrathionate reductase subunit A: BOQ57_16820; tetrathionate reductase subunit B: BOQ57_16830; tetrathionate reductase subunit C: BOQ57_16825.
- Sulfur => Hydrogen sulfide. Hydrogen sulfide + NAD+ <=> Sulfur + NADH + H+ (R10419, EC 1.8.1.18). Catalysed by CoA-dependent NAD(P)H sulfur oxidoreductase: BOQ57_21220.
- Sulfur => Hydrogen sulfide. Hydrogen sulfide + NADP+ <=> Sulfur + NADPH + H+ (R10438, EC 1.8.1.18). Catalysed by CoA-dependent NAD(P)H sulfur oxidoreductase: BOQ57_21220.
- L-Homoserine => O-Succinyl-L-homoserine. Succinyl-CoA + L-Homoserine <=> CoA + O-Succinyl-L-homoserine (R01777, EC 2.3.1.46). Catalysed by homoserine O-succinyltransferase/O-acetyltransferase: BOQ57_02370.
- Taurine => Sulfite. Taurine + 2-Oxoglutarate + Oxygen <=> Sulfite + Aminoacetaldehyde + Succinate + CO2 (R05320, EC 1.14.11.17). Catalysed by taurine dioxygenase: BOQ57_15070.

Other genes on the map
- BOQ57_02930: sulfate transporter subunit [K23163]
- BOQ57_02940: sulfate ABC transporter permease subunit CysT [K02046]
- BOQ57_02945: sulfate ABC transporter permease subunit CysW [K02047]
- BOQ57_02950: sulfate ABC transporter ATP-binding protein [K02045; EC 7.3.2.3]
- BOQ57_15055: taurine ABC transporter substrate-binding protein [K15551]
- BOQ57_15065: taurine transporter subunit [K15552]
- tauB (BOQ57_15060): taurine transporter ATP-binding subunit [K10831; EC 7.6.2.7]

Modules complete in this genome
- Cysteine biosynthesis, serine => cysteine (M00021)
- Assimilatory sulfate reduction, sulfate => H2S (M00176)
- Sulfur reduction, sulfur => sulfide (M00986)
